Organism: Longimycelium tulufanense. Proteins placed by automatic annotation (unreviewed entries).

Sub-pathway: D-glyceraldehyde 3-phosphate and beta-D-fructose 6-phosphate from D-ribose 5-phosphate and D-xylulose 5-phosphate (non-oxidative stage)
Step 2 of 3: transaldolase (EC 2.2.1.2). Genes: talA (GCM10012275_37530, A0A8J3CGP3)
  D-sedoheptulose 7-phosphate + D-glyceraldehyde 3-phosphate = D-erythrose 4-phosphate + beta-D-fructose 6-phosphate [RHEA:17053]

Sub-pathway: D-ribulose 5-phosphate from D-glucose 6-phosphate (oxidative stage)
Step 1 of 3: glucose-6-phosphate dehydrogenase (NADP(+)) (EC 1.1.1.49); glucose-6-phosphate dehydrogenase [NAD(P)(+)] (EC 1.1.1.363). Genes: zwf (GCM10012275_22540, A0A8J3C7Q0), zwf (GCM10012275_37550, A0A8J3CA48)
  D-glucose 6-phosphate + NADP(+) = 6-phospho-D-glucono-1,5-lactone + NADPH + H(+) [RHEA:15841]
Step 2 of 3: 6-phosphogluconolactonase (EC 3.1.1.31). Genes: pgl (GCM10012275_37570, A0A8J3CG14)
  6-phospho-D-glucono-1,5-lactone + H2O = 6-phospho-D-gluconate + H(+) [RHEA:12556]

Pathway: pentose phosphate pathway (carbohydrate degradation) in Longimycelium tulufanense.
